7,8-dihydroneopterin triphosphate biosynthesis in [Pantoea] beijingensis

Class: Cofactor biosynthesis. Proteins placed by automatic annotation (unreviewed entries).

Sub-pathway: 7,8-dihydroneopterin triphosphate from GTP
Step 1 of 1: GTP cyclohydrolase I (EC 3.5.4.16). Genes: folE (ED28_06790, A0A443IF42)
  GTP + H2O = 7,8-dihydroneopterin 3'-triphosphate + formate + H(+) [RHEA:17473]
